# Methane metabolism - Aquiluna borgnonia
KEGG pathway aqg00680
Organism: Aquiluna borgnonia (Prokaryotes > Bacteria > Actinomycetota > Aquiluna)
Projected from a reference pathway through KEGG orthologs, so not all of it need apply to this organism.
Class: Metabolism > Energy metabolism

Serine biosynthesis, glycerate-3P => serine (module M00020, complete in this genome):
(1) 3-Phospho-D-glycerate => 3-Phosphonooxypyruvate. 3-Phospho-D-glycerate + NAD+ <=> 3-Phosphonooxypyruvate + NADH + H+ (R01513, EC 1.1.1.95). Catalysed by D-3-phosphoglycerate dehydrogenase / 2-oxoglutarate reductase: HRU87_05190.
(2) 3-Phosphonooxypyruvate => O-Phospho-L-serine. O-Phospho-L-serine + 2-Oxoglutarate <=> 3-Phosphonooxypyruvate + L-Glutamate (R04173, EC 2.6.1.52). Catalysed by phosphoserine aminotransferase: HRU87_01710.
(3) O-Phospho-L-serine => L-Serine. O-Phospho-L-serine + H2O <=> L-Serine + Orthophosphate (R00582, EC 3.1.3.3). Catalysed by phosphoserine phosphatase: serB (HRU87_03900).

Further reactions:
* Glycine => L-Serine. 5,10-Methylenetetrahydrofolate + Glycine + H2O <=> Tetrahydrofolate + L-Serine (R00945, EC 2.1.2.1). Catalysed by glycine hydroxymethyltransferase: HRU87_01095.
* 2-Phospho-D-glycerate <=> Phosphoenolpyruvate. 2-Phospho-D-glycerate <=> Phosphoenolpyruvate + H2O (R00658, EC 4.2.1.11). Catalysed by enolase 1/2/3: eno (HRU87_01880).
* Acetate <=> Acetyl-CoA. ATP + Acetate + CoA <=> AMP + Diphosphate + Acetyl-CoA (R00235, EC 6.2.1.1). Catalysed by acetyl-CoA synthetase: acs (HRU87_05565).
* Glycerone phosphate <=> D-Fructose 1,6-bisphosphate. D-Fructose 1,6-bisphosphate <=> Glycerone phosphate + D-Glyceraldehyde 3-phosphate (R01068, EC 4.1.2.13). Catalysed by fructose-bisphosphate aldolase, class II: fbaA (HRU87_01995).
* D-Fructose 1,6-bisphosphate => D-Fructose 6-phosphate. D-Fructose 1,6-bisphosphate + H2O <=> D-Fructose 6-phosphate + Orthophosphate (R00762, EC 3.1.3.11). Catalysed by fructose-1,6-bisphosphatase II: glpX (HRU87_02055).
* L-Serine => 5,10-Methylenetetrahydromethanopterin. L-Serine + 5,6,7,8-Tetrahydromethanopterin <=> 5,10-Methylenetetrahydromethanopterin + Glycine + H2O (R09099, EC 2.1.2.1). Catalysed by glycine hydroxymethyltransferase: HRU87_01095.
* 2-Phospho-D-glycerate <=> 3-Phospho-D-glycerate (R01518, EC 5.4.2.11). Catalysed by 2,3-bisphosphoglycerate-dependent phosphoglycerate mutase: HRU87_01560.

Modules complete in this genome:
* Serine biosynthesis, glycerate-3P => serine (M00020)
